Acetyl-CoA biosynthesis in Paenibacillus albiflavus

Class: Metabolic intermediate biosynthesis. Proteins placed by automatic annotation (unreviewed entries).

Sub-pathway: acetyl-CoA from acetate
Step 1 of 2: acetate kinase (EC 2.7.2.1). Genes: ackA (E0485_02530, A0A4R4ER96)
  acetate + ATP = acetyl phosphate + ADP [RHEA:11352]
